UMP biosynthesis via salvage pathway in Nonlabens arenilitoris

Class: Pyrimidine metabolism. Proteins placed by automatic annotation (unreviewed entries).

Sub-pathway: UMP from uridine
Step 1 of 1: uridine/cytidine kinase (EC 2.7.1.48). Genes: BST92_13660 (A0A2S7UF41)
  cytidine + ATP = CMP + ADP + H(+) [RHEA:24674]
  uridine + ATP = UMP + ADP + H(+) [RHEA:16825]
